Organism: Oryza sativa ssp. japonica
Source: MapMan bin assignment (PLAZA 5.0)

Genes assigned to this bin (1):
- LOC4350690 (centromere/kinetochore protein zw10 homolog)

MapMan bin: Vesicle trafficking > Golgi-ER retrograde trafficking > vesicle tethering > DSL1 tethering complex > component MIP1
Identifier: 22.2.3.2.2
Parent bin: Vesicle trafficking > Golgi-ER retrograde trafficking > vesicle tethering > DSL1 tethering complex
